Pentose phosphate pathway in Siphonobacter aquaeclarae

Class: Carbohydrate degradation. Proteins placed by automatic annotation (unreviewed entries).

Sub-pathway: D-glyceraldehyde 3-phosphate and beta-D-fructose 6-phosphate from D-ribose 5-phosphate and D-xylulose 5-phosphate (non-oxidative stage)
Step 2 of 3: transaldolase (EC 2.2.1.2). Genes: tal (SAMN04488090_1360, A0A1G9LDL9)
  D-sedoheptulose 7-phosphate + D-glyceraldehyde 3-phosphate = D-erythrose 4-phosphate + beta-D-fructose 6-phosphate [RHEA:17053]

Sub-pathway: D-ribulose 5-phosphate from D-glucose 6-phosphate (oxidative stage)
Step 1 of 3: glucose-6-phosphate dehydrogenase (NADP(+)) (EC 1.1.1.49); glucose-6-phosphate dehydrogenase [NAD(P)(+)] (EC 1.1.1.363). Genes: zwf (SAMN04488090_2916, A0A1G9RIM7)
  D-glucose 6-phosphate + NADP(+) = 6-phospho-D-glucono-1,5-lactone + NADPH + H(+) [RHEA:15841]
Step 2 of 3: 6-phosphogluconolactonase (EC 3.1.1.31). Genes: pgl (SAMN04488090_2917, A0A1G9RIQ9)
  6-phospho-D-glucono-1,5-lactone + H2O = 6-phospho-D-gluconate + H(+) [RHEA:12556]
Step 3 of 3: phosphogluconate dehydrogenase (NADP(+)-dependent, decarboxylating) (EC 1.1.1.44). Genes: SAMN04488090_2915 (A0A1G9RIJ5)
  6-phospho-D-gluconate + NADP(+) = D-ribulose 5-phosphate + CO2 + NADPH [RHEA:10116]
